Organism: Olleya aquimaris. Proteins placed by automatic annotation (unreviewed entries).

Member: glycine hydroxymethyltransferase (EC 2.1.2.1). Genes: glyA (LY08_00929, A0A327RJH5)
  (6R)-5,10-methylene-5,6,7,8-tetrahydrofolate + glycine + H2O = (6S)-5,6,7,8-tetrahydrofolate + L-serine [RHEA:15481]
Member: methylenetetrahydrofolate reductase (NADH) (EC 1.5.1.54); methylenetetrahydrofolate reductase [NAD(P)H] (EC 1.5.1.20). Genes: LY08_01725 (A0A327RCG7)
  (6S)-5-methyl-5,6,7,8-tetrahydrofolate + NAD(+) = (6R)-5,10-methylene-5,6,7,8-tetrahydrofolate + NADH + H(+) [RHEA:19821]
Member: methenyltetrahydrofolate cyclohydrolase (EC 3.5.4.9); methylenetetrahydrofolate dehydrogenase (NADP(+)) (EC 1.5.1.5). Genes: folD (LY08_02663, A0A327R6P4)
  (6R)-5,10-methenyltetrahydrofolate + H2O = (6R)-10-formyltetrahydrofolate + H(+) [RHEA:23700]
  (6R)-5,10-methylene-5,6,7,8-tetrahydrofolate + NADP(+) = (6R)-5,10-methenyltetrahydrofolate + NADPH [RHEA:22812]

Pathway: tetrahydrofolate interconversion (one-carbon metabolism) in Olleya aquimaris.
